# Protein biosynthesis > ribosome biogenesis > rRNA biosynthesis > post-transcriptional rRNA modification > pseudouridylation > H/ACA small nucleolar ribonucleoprotein (snoRNP) rRNA pseudouridylation complex

Organism: Beta vulgaris subsp. vulgaris
Source: MapMan bin assignment (MapMan store resource 534)

Protein biosynthesis > ribosome biogenesis > rRNA biosynthesis > post-transcriptional rRNA modification > pseudouridylation > H/ACA small nucleolar ribonucleoprotein (snoRNP) rRNA pseudouridylation complex > pseudouridine synthase component Nap57/CBF5 (1):
bv7_174020_ttaz

Protein biosynthesis > ribosome biogenesis > rRNA biosynthesis > post-transcriptional rRNA modification > pseudouridylation > H/ACA small nucleolar ribonucleoprotein (snoRNP) rRNA pseudouridylation complex > core component Gar1 (2):
bv3_056190_iakn, bv_021360_zurn

Protein biosynthesis > ribosome biogenesis > rRNA biosynthesis > post-transcriptional rRNA modification > pseudouridylation > H/ACA small nucleolar ribonucleoprotein (snoRNP) rRNA pseudouridylation complex > core component Nop10 (1):
- bv5_121300_uhkr

Protein biosynthesis > ribosome biogenesis > rRNA biosynthesis > post-transcriptional rRNA modification > pseudouridylation > H/ACA small nucleolar ribonucleoprotein (snoRNP) rRNA pseudouridylation complex > non-core component Nhp2/Naf1 (1):
bv5_122020_uahu

Identifier: 17.1.1.2.2.1
Parent bin: Protein biosynthesis > ribosome biogenesis > rRNA biosynthesis > post-transcriptional rRNA modification > pseudouridylation
Child terms with annotated genes: Protein biosynthesis > ribosome biogenesis > rRNA biosynthesis > post-transcriptional rRNA modification > pseudouridylation > H/ACA small nucleolar ribonucleoprotein (snoRNP) rRNA pseudouridylation complex > pseudouridine synthase component Nap57/CBF5 (1); Protein biosynthesis > ribosome biogenesis > rRNA biosynthesis > post-transcriptional rRNA modification > pseudouridylation > H/ACA small nucleolar ribonucleoprotein (snoRNP) rRNA pseudouridylation complex > core component Gar1 (2); Protein biosynthesis > ribosome biogenesis > rRNA biosynthesis > post-transcriptional rRNA modification > pseudouridylation > H/ACA small nucleolar ribonucleoprotein (snoRNP) rRNA pseudouridylation complex > core component Nop10 (1); Protein biosynthesis > ribosome biogenesis > rRNA biosynthesis > post-transcriptional rRNA modification > pseudouridylation > H/ACA small nucleolar ribonucleoprotein (snoRNP) rRNA pseudouridylation complex > non-core component Nhp2/Naf1 (1)
